Organism: Eucalyptus grandis
Source: MapMan bin assignment (MapMan 3, Phytozome 201)

Genes assigned to this bin (2):
- LOC104449434 (mannose-6-phosphate isomerase 1)
- XM_030651723.1

MapMan bin: cell wall > precursor synthesis > phosphomannose isomerase
Identifier: 10.1.20
Parent bin: cell wall > precursor synthesis
